Organism: Cephalotus follicularis. Proteins placed by automatic annotation (unreviewed entries).

Sub-pathway: L-serine from 3-phospho-D-glycerate
Step 1 of 3: phosphoglycerate dehydrogenase (EC 1.1.1.95). Genes: CFOL_v3_05814 (A0A1Q3B2V4), CFOL_v3_13974 (A0A1Q3BR19)
  (2R)-3-phosphoglycerate + NAD(+) = 3-phosphooxypyruvate + NADH + H(+) [RHEA:12641]
Step 2 of 3: phosphoserine transaminase (EC 2.6.1.52). Genes: CFOL_v3_26489 (A0A1Q3CSM2)
  O-phospho-L-serine + 2-oxoglutarate = 3-phosphooxypyruvate + L-glutamate [RHEA:14329]
  4-(phosphooxy)-L-threonine + 2-oxoglutarate = (R)-3-hydroxy-2-oxo-4-phosphooxybutanoate + L-glutamate [RHEA:16573]
Step 3 of 3: phosphoserine phosphatase (EC 3.1.3.3). Genes: CFOL_v3_07930 (A0A1Q3B9E9)
  O-phospho-L-serine + H2O = L-serine + phosphate [RHEA:21208]

Pathway: L-serine biosynthesis (amino-acid biosynthesis) in Cephalotus follicularis.
